# RNA processing > pre-RNA splicing

Organism: Beta vulgaris subsp. vulgaris
Source: MapMan bin assignment (MapMan store resource 534)

RNA processing > pre-RNA splicing > U2-type-intron-specific major spliceosome (84):
- bv1_006230_prxe
- bv1_007220_eddx
- bv1_011490_enaf
- bv1_016770_oumq
- bv1_017830_dnqp
- bv1_019710_ccjj
- bv1_021310_drmd
- bv1_021680_ianu
- bv1_021690_qnnq
- bv2_025280_khii
- bv2_025560_uzza
- bv2_033290_mtje
- bv2_033520_zzhr
- bv2_036900_emxy
- bv2_045430_tsax
- bv2_046080_szqj
- bv3_048890_kccx
- bv3_052120_oowd
- bv3_055720_gtap
- bv3_058920_udry
- bv3_060520_tfgd
- bv3_062190_ufco
- bv3_067160_twjk
- bv3_067700_uccs
- bv4_074900_zokr
- bv4_076700_edqg
- bv4_091710_medc
- bv5_099800_kgtq
- bv5_106690_pjcr
- bv5_118040_sgic
- bv6_133500_xqsp
- bv6_135900_iwrn
- bv6_135960_owhn
- bv6_136050_wqsx
- bv6_137630_upio
- bv6_137650_ucfj
- bv6_145890_wiyw
- bv6_148970_ifpq
- bv6_149070_idfp
- bv6_149090_wqdi
- bv7_156740_wqcw
- bv7_158590_ajqt
- bv7_159280_eahj
- bv7_160360_rqht
- bv7_163020_nkoz
- bv7_163700_ptdr
- bv7_164830_twip
- bv7_164860_yijd
- bv7_166220_cfri
- bv7_166710_nftu
- bv7_169750_jxgj
- bv7_170520_ktic
- bv7_171200_oajg
- bv7_171930_dtjm
- bv7_175520_crsp
- bv7_176700_dynw
- bv7_179270_tieg
- bv7_179660_dipm
- bv8_183520_yieu
- bv8_183700_zsqt
- bv8_185090_jedc
- bv8_187640_omsy
- bv8_194640_twjq
- bv8_198490_jydq
- bv9_202860_gwaj
- bv9_203360_fejz
- bv9_209110_dogr
- bv9_211060_jrqf
- bv9_212620_eprt
- bv9_213840_goma
- bv9_215670_canf
- bv9_219240_qphu
- bv9_222730_myiy
- bv9_222750_sgig
- bv_003880_zunm
- bv_003900_ssug
- bv_005130_njwm
- bv_009470_pqdo
- bv_013070_ikux
- bv_014000_jeqz
- bv_015110_ommo
- bv_033010_kkfi
- bv_039870_jqde
- bv_041080_paky

RNA processing > pre-RNA splicing > U12-type-intron-specific minor spliceosome (8):
bv1_003880_ymcj bv1_020500_axoc bv4_077030_ttqc bv4_079780_xxpf bv5_118550_ujuy bv6_148630_wpym bv_007240_jxcn bv_009380_kdpp

RNA processing > pre-RNA splicing > spliceosome-associated non-snRNP MOS4-associated complex (MAC) (22):
bv4_085950_eyss bv_028030_hsuo bv4_090780_kdit bv5_119350_hnxo bv6_148920_fdmh bv4_079310_oref bv3_048280_whng bv3_068270_hter bv8_197190_zasa bv2_035540_ssmj bv5_099320_joxn bv7_157980_ceot bv5_111990_ndko bv6_153330_nhhe bv2_025720_zxhf bv7_164380_ipye bv7_172000_whso bv4_096560_kjcr bv9_213900_wjwp bv_028910_mrys bv2_041080_yeyn bv8_182300_asky

RNA processing > pre-RNA splicing > spliceosome-associated non-snRNP factor activities (28):
bv1_002190_gtmz, bv1_002630_fexw, bv1_011240_dack, bv1_020110_dmoz, bv2_024810_fijm, bv2_036730_ohgg, bv2_045280_eopk, bv2_046890_wpqy, bv3_051310_fkux, bv3_052430_crtq, bv3_066540_sqpz, bv3_068590_pruc, bv4_075880_trmx, bv4_076270_chzp, bv4_078600_ngar, bv4_079290_khdf, bv4_080290_faws, bv4_089060_tdho, bv5_100290_fkem, bv5_121130_rdtk, bv6_142180_hfgh, bv6_149140_hkoy, bv7_164000_fgsn, bv7_179050_nrmz, bv8_199710_eghy,
bv_000160_nkct, bv_031440_qyer, bv_036930_akwt

RNA processing > pre-RNA splicing > spliceosome assembly and disassembly (16):
bv2_030180_spho, bv2_043040_oiqp, bv2_043590_hxmz, bv3_070320_topj, bv4_085570_jrux, bv5_118860_gdaj, bv5_122200_qmjn, bv5_123420_fmaa, bv5_124280_oiuf, bv6_136350_roxt, bv8_187530_uppe, bv8_194790_wwey, bv9_214640_tquz, bv_024170_wjaz, bv_029830_yxts, bv_029870_ypue

RNA processing > pre-RNA splicing > intron-lariat-RNA degrading (1):
bv5_124850_aamx

Identifier: 16.1
Parent bin: RNA processing
Child terms with annotated genes: RNA processing > pre-RNA splicing > U2-type-intron-specific major spliceosome (84); RNA processing > pre-RNA splicing > U12-type-intron-specific minor spliceosome (8); RNA processing > pre-RNA splicing > spliceosome-associated non-snRNP MOS4-associated complex (MAC) (22); RNA processing > pre-RNA splicing > spliceosome-associated non-snRNP factor activities (28); RNA processing > pre-RNA splicing > spliceosome assembly and disassembly (16); RNA processing > pre-RNA splicing > intron-lariat-RNA degrading (1)
